Pathway: Lipopolysaccharide biosynthesis - Bradyrhizobium cosmicum
KEGG pathway brs00540
Organism: Bradyrhizobium cosmicum (Prokaryotes > Bacteria > Alphaproteobacteria > Bradyrhizobium)
Derived from the reference map by orthology, which does not show that the pathway is active here.
Class: Metabolism > Glycan biosynthesis and metabolism

Lipopolysaccharide (LPS) is the major component of the outer membrane of Gram-negative bacteria consisting of three domains: a hydrophobic anchor called lipid A, a non-repeating core oligosaccharide (OS) and a repetitive glycan polymer called O-antigen or O-polysaccharide (O-PS). The enzymes for the biosynthesis of lipid A are well conserved among Gram-negative bacterial species. The core OS connecting lipid A with O-antigen is divided into inner and outer parts. Five core types, K-12 and R1-R4, are identified in Escherichia coli, with the common inner part composed of Kdo (ketodeoxyoctulosonic acid) and Hep (heptose) residues and the outer part made of various sugar residues. O-antigen is the most variable part used for serotyping of pathogenic Escherichia coli, where about 170 types are known. All three domains are involved in toxicity, pathogenicity, antimicrobial resistance and other activities.

KDO2-lipid A biosynthesis, Raetz pathway, LpxL-LpxM type (module M00060, partly present):
1) UDP-N-acetyl-alpha-D-glucosamine => UDP-3-O-(3-hydroxytetradecanoyl)-N-acetylglucosamine. (3R)-3-Hydroxytetradecanoyl-[acyl-carrier protein] + UDP-N-acetyl-alpha-D-glucosamine <=> Acyl-carrier protein + UDP-3-O-(3-hydroxytetradecanoyl)-N-acetylglucosamine (R04567, EC 2.3.1.129). Catalysed by UDP-N-acetylglucosamine acyltransferase: lpxA (S23_33390).
2) UDP-3-O-(3-hydroxytetradecanoyl)-N-acetylglucosamine => UDP-3-O-(3-hydroxytetradecanoyl)-D-glucosamine. UDP-3-O-(3-hydroxytetradecanoyl)-N-acetylglucosamine + H2O <=> UDP-3-O-(3-hydroxytetradecanoyl)-D-glucosamine + Acetate (R04587, EC 3.5.1.108). Catalysed by UDP-3-O-[3-hydroxymyristoyl] N-acetylglucosamine deacetylase: lpxC (S23_17260).
3) UDP-3-O-(3-hydroxytetradecanoyl)-D-glucosamine => UDP-2,3-bis(3-hydroxytetradecanoyl)glucosamine. UDP-3-O-(3-hydroxytetradecanoyl)-D-glucosamine + (3R)-3-Hydroxytetradecanoyl-[acyl-carrier protein] <=> UDP-2,3-bis(3-hydroxytetradecanoyl)glucosamine + Acyl-carrier protein (R04550, EC 2.3.1.191). Catalysed by UDP-3-O-[3-hydroxymyristoyl] glucosamine N-acyltransferase: lpxD (S23_33360).
4) UDP-2,3-bis(3-hydroxytetradecanoyl)glucosamine => Lipid X. UDP-2,3-bis(3-hydroxytetradecanoyl)glucosamine + H2O <=> UMP + Lipid X (R04549, EC 3.6.1.54). Catalysed by UDP-2,3-diacylglucosamine hydrolase: S23_33400.
5) UDP-2,3-bis(3-hydroxytetradecanoyl)glucosamine + Lipid X => Lipid A disaccharide. UDP-2,3-bis(3-hydroxytetradecanoyl)glucosamine + Lipid X <=> UDP + Lipid A disaccharide (R04606, EC 2.4.1.182). Catalysed by lipid-A-disaccharide synthase: lpxB (S23_33410).
6) Lipid A disaccharide => 2,3,2'3'-Tetrakis(3-hydroxytetradecanoyl)-D-glucosaminyl-1,6-beta-D-glucosamine 1,4'-bisphosphate. ATP + Lipid A disaccharide <=> ADP + 2,3,2'3'-Tetrakis(3-hydroxytetradecanoyl)-D-glucosaminyl-1,6-beta-D-glucosamine 1,4'-bisphosphate (R04657, EC 2.7.1.130). Catalysed by tetraacyldisaccharide 4'-kinase: lpxK (S23_61410).
7) 2,3,2'3'-Tetrakis(3-hydroxytetradecanoyl)-D-glucosaminyl-1,6-beta-D-glucosamine 1,4'-bisphosphate => 3-Deoxy-D-manno-octulosonyl-lipid IV(A). 2,3,2'3'-Tetrakis(3-hydroxytetradecanoyl)-D-glucosaminyl-1,6-beta-D-glucosamine 1,4'-bisphosphate + CMP-3-deoxy-D-manno-octulosonate <=> 3-Deoxy-D-manno-octulosonyl-lipid IV(A) + CMP (R04658, EC 2.4.99.12). Catalysed by 3-deoxy-D-manno-octulosonic-acid transferase: kdtA (S23_61420).
8) 3-Deoxy-D-manno-octulosonyl-lipid IV(A) => KDO2-lipid IVA. 3-Deoxy-D-manno-octulosonyl-lipid IV(A) + CMP-3-deoxy-D-manno-octulosonate <=> KDO2-lipid IVA + CMP (R05074, EC 2.4.99.13). Catalysed by 3-deoxy-D-manno-octulosonic-acid transferase: kdtA.
9) KDO2-lipid IVA => Lauroyl-KDO2-lipid IV(A). Dodecanoyl-[acyl-carrier protein] + KDO2-lipid IVA <=> Lauroyl-KDO2-lipid IV(A) + Acyl-carrier protein (R05146, EC 2.3.1.241). Catalysed by Kdo2-lipid IVA lauroyltransferase/acyltransferase: msbB (S23_44420).
10) Lauroyl-KDO2-lipid IV(A) => KDO2-lipid A. Reaction R05075. No gene is listed for this step.

Further reactions:
- KDO2-lipid A => (S)-2-Hydroxymyristate-modified lipid A. KDO2-lipid A + 2-Oxoglutarate + Oxygen <=> (S)-2-Hydroxymyristate-modified lipid A + Succinate + CO2 (R12210, EC 1.14.11.-). Catalysed by beta-hydroxylase: S23_23080.
- D-Arabinose 5-phosphate => 3-Deoxy-D-manno-octulosonate 8-phosphate. 3-Deoxy-D-manno-octulosonate 8-phosphate + Orthophosphate <=> Phosphoenolpyruvate + D-Arabinose 5-phosphate + H2O (R03254, EC 2.5.1.55). Catalysed by 2-dehydro-3-deoxyphosphooctonate aldolase (KDO 8-P synthase): kdsA (S23_33710).
- 3-Deoxy-D-manno-octulosonate => CMP-3-deoxy-D-manno-octulosonate. CTP + 3-Deoxy-D-manno-octulosonate <=> Diphosphate + CMP-3-deoxy-D-manno-octulosonate (R03351, EC 2.7.7.38). Catalysed by 3-deoxy-manno-octulosonate cytidylyltransferase (CMP-KDO synthetase): kdsB (S23_09830).
- D-glycero-beta-D-manno-Heptose 7-phosphate => D-glycero-beta-D-manno-Heptose 1,7-bisphosphate. ATP + D-glycero-beta-D-manno-Heptose 7-phosphate <=> ADP + D-glycero-beta-D-manno-Heptose 1,7-bisphosphate (R05646, EC 2.7.1.167). Catalysed by D-beta-D-heptose 7-phosphate kinase / D-beta-D-heptose 1-phosphate adenosyltransferase: rfaE (S23_23280).
- D-glycero-beta-D-manno-Heptose 1,7-bisphosphate => D-glycero-beta-D-manno-Heptose 1-phosphate. D-glycero-beta-D-manno-Heptose 1,7-bisphosphate + H2O <=> D-glycero-beta-D-manno-Heptose 1-phosphate + Orthophosphate (R05647, EC 3.1.3.82). Catalysed by D-glycero-D-manno-heptose 1,7-bisphosphate phosphatase: S23_22720.
- D-glycero-beta-D-manno-Heptose 1-phosphate => ADP-D-glycero-beta-D-manno-heptose. ATP + D-glycero-beta-D-manno-Heptose 1-phosphate <=> Diphosphate + ADP-D-glycero-beta-D-manno-heptose (R05644, EC 2.7.7.70). Catalysed by D-beta-D-heptose 7-phosphate kinase / D-beta-D-heptose 1-phosphate adenosyltransferase: rfaE.
- ADP-D-glycero-beta-D-manno-heptose <=> ADP-L-glycero-beta-D-manno-heptose (R05176, EC 5.1.3.20). Catalysed by ADP-L-glycero-D-manno-heptose 6-epimerase: rfaD (S23_23270).
- D-glycero-alpha-D-manno-Heptose 1,7-bisphosphate => D-glycero-alpha-D-manno-Heptose 1-phosphate. D-glycero-alpha-D-manno-Heptose 1,7-bisphosphate + H2O <=> D-glycero-alpha-D-manno-Heptose 1-phosphate + Orthophosphate (R09771, EC 3.1.3.83). Catalysed by D-glycero-D-manno-heptose 1,7-bisphosphate phosphatase: S23_22720.
- Octadecanoyl-[acyl-carrier protein] + H. pylori KDO2-lipid IVA <=> Stearoyl-KDO2-lipid IVA + Acyl-carrier protein (R12193, EC 2.3.1.-). Catalysed by Kdo2-lipid IVA lauroyltransferase/acyltransferase: msbB.
- D-Arabinose 5-phosphate <=> D-Ribulose 5-phosphate (R01530, EC 5.3.1.13). Catalysed by arabinose-5-phosphate isomerase: S23_63130.
- 3-Deoxy-D-manno-octulosonyl-lipid IV(A) + CMP-3-deoxy-D-manno-octulosonate <=> Di[3-deoxy-D-manno-octulosonyl]-lipid IV(A) + CMP (R06285, EC 2.4.99.13). Catalysed by 3-deoxy-D-manno-octulosonic-acid transferase: kdtA.

Other genes on the map:
- rfaF (S23_23260): ADP-heptose--LPS heptosyltransferase [K02843; EC 2.4.99.24]
- S23_39710: hypothetical protein [K02847; EC 2.4.99.26]
- S23_23290: hypothetical protein [K02847; EC 2.4.99.26]
- S23_17000: hypothetical protein [K02847; EC 2.4.99.26]
